XMP biosynthesis via salvage pathway in Chelatococcus asaccharovorans

Class: Purine metabolism. Proteins placed by automatic annotation (unreviewed entries).

Sub-pathway: XMP from xanthine
Step 1 of 1: xanthine phosphoribosyltransferase (EC 2.4.2.22); hypoxanthine phosphoribosyltransferase (EC 2.4.2.8). Genes: gpt (C7450_114123, A0A2V3U6L7)
  XMP + diphosphate = xanthine + 5-phospho-alpha-D-ribose 1-diphosphate [RHEA:10800]
  GMP + diphosphate = guanine + 5-phospho-alpha-D-ribose 1-diphosphate [RHEA:25424]
  IMP + diphosphate = hypoxanthine + 5-phospho-alpha-D-ribose 1-diphosphate [RHEA:17973]
